Organism: Oropetium thomaeum
Source: MapMan bin assignment (PLAZA 5.0)

Genes assigned to this bin (7):
Ot_Chr1_g09422, Ot_Chr1_g24619, Ot_Chr4_g07986, Ot_Chr6_gn36923, Ot_Chr7_g13563, Ot_Chr9_g02397, Ot_Un89_g13625

MapMan bin: Redox homeostasis > ascorbate-based redox regulation > cyt-b561 electron shuttle hemoprotein (CYBASC)
Identifier: 10.5.5
Parent bin: Redox homeostasis > ascorbate-based redox regulation
